TCA cycle in Lederbergia lenta NCTC4824

Genome GCF_900478165.1 (Bacilli); 11 of 16 orthologous groups present.

- GltA, Citrate synthase (COG0372; EC 2.3.3.16): DQN84_RS06820 (WP_066136936.1, 371 aa)
- AcnA, Aconitase A (COG1048; EC 4.2.1.3): DQN84_RS11590 (WP_066138965.1, 905 aa)
- Icd, Isocitrate dehydrogenase (COG0538; EC 1.1.1.42): DQN84_RS06825 (WP_066136938.1, 422 aa)
- LeuB, Isocitrate dehydrogenase (COG0473; EC 1.1.1.42): DQN84_RS02400 (WP_066142913.1, 365 aa)
- SucA, 2-oxoglutarate dehydrogenase complex, dehydrogenase (E1) component (COG0567; EC 1.2.4.2): DQN84_RS10195 (WP_066138190.1, 946 aa)
- SucD, Succinyl-CoA synthetase, alpha subunit (COG0074; EC 6.2.1.5): DQN84_RS13005 (WP_066139709.1, 300 aa)
- SucC, Succinyl-CoA synthetase, beta subunit (COG0045; EC 6.2.1.5): DQN84_RS13010 (WP_066139712.1, 386 aa)
- SdhA, Succinate dehydrogenase, flavoprotein subunit (COG1053; EC 1.3.5.1): DQN84_RS07065 (WP_066137025.1, 586 aa)
- SdhB/FrdB, Succinate dehydrogenase, Fe-S protein subunit (COG0479; EC 1.3.5.1): DQN84_RS07070 (WP_066137027.1, 255 aa)
- FumC, Fumarase hydratase, class II (COG0114; EC 4.2.1.2): DQN84_RS14900 (WP_066146404.1, 460 aa)
- Mdh, Malate dehydrogenase (COG0039; EC 1.1.1.37): DQN84_RS06830 (WP_066136940.1, 312 aa)
Not found in this genome: AcnB (COG1049), IcdM (COG2838), TtdA (COG1951), FumA (COG1838), AllD (COG2055)
